# Valine, leucine and isoleucine biosynthesis - Bombus affinis (rusty patched bumble bee)
KEGG pathway baff00290
Organism: Bombus affinis (rusty patched bumble bee) (Eukaryotes > Animals > Insects > Hymenoptera)
Derived from the reference map by orthology, which does not show that the pathway is active here.
Class: Metabolism > Amino acid metabolism

Reactions:
3-Methyl-2-oxobutanoic acid => L-Valine. L-Valine + 2-Oxoglutarate <=> 3-Methyl-2-oxobutanoic acid + L-Glutamate (R01214, EC 2.6.1.42). Catalysed by branched-chain amino acid aminotransferase: Bcat (126915117).
(S)-3-Methyl-2-oxopentanoic acid => L-Isoleucine. L-Isoleucine + 2-Oxoglutarate <=> (S)-3-Methyl-2-oxopentanoic acid + L-Glutamate (R02199, EC 2.6.1.42). Catalysed by branched-chain amino acid aminotransferase: Bcat.
L-Threonine => 2-Oxobutanoate. L-Threonine <=> 2-Oxobutanoate + Ammonia (R00996, EC 4.3.1.19). Catalysed by threonine dehydratase: Srr (126921974).
L-Leucine <=> 4-Methyl-2-oxopentanoate. L-Leucine + 2-Oxoglutarate <=> 4-Methyl-2-oxopentanoate + L-Glutamate (R01090, EC 2.6.1.42). Catalysed by branched-chain amino acid aminotransferase: Bcat.
